Protein biosynthesis > aminoacyl-tRNA synthetase activities > methionine-tRNA ligase
Oryza brachyantha, MapMan bin assignment (PLAZA 5.0)

Identifier: 17.2.14
Parent bin: Protein biosynthesis > aminoacyl-tRNA synthetase activities

Genes assigned to this bin (4):
LOC102701068, LOC102705352, LOC102709596, OB01G44180
